Organism: Kaistella flava (ex Peng et al. 2021). Proteins placed by automatic annotation (unreviewed entries).

Sub-pathway: IMP from 5-formamido-1-(5-phospho-D-ribosyl)imidazole-4-carboxamide
Step 1 of 1: IMP cyclohydrolase (EC 3.5.4.10); phosphoribosylaminoimidazolecarboxamide formyltransferase (EC 2.1.2.3). Genes: purH (Q73A0000_08215, A0A7M2Y875)
  IMP + H2O = 5-formamido-1-(5-phospho-D-ribosyl)imidazole-4-carboxamide [RHEA:18445]
  (6R)-10-formyltetrahydrofolate + 5-amino-1-(5-phospho-beta-D-ribosyl)imidazole-4-carboxamide = 5-formamido-1-(5-phospho-D-ribosyl)imidazole-4-carboxamide + (6S)-5,6,7,8-tetrahydrofolate [RHEA:22192]

Sub-pathway: N(1)-(5-phospho-D-ribosyl)glycinamide from 5-phospho-alpha-D-ribose 1-diphosphate
Step 1 of 2: amidophosphoribosyltransferase (EC 2.4.2.14). Genes: purF (Q73A0000_06455, A0A7M2Y872)
  5-phospho-beta-D-ribosylamine + L-glutamate + diphosphate = 5-phospho-alpha-D-ribose 1-diphosphate + L-glutamine + H2O [RHEA:14905]
Step 2 of 2: phosphoribosylamine--glycine ligase (EC 6.3.4.13). Genes: purD (Q73A0000_08210, A0A7M2Y8C5)
  5-phospho-beta-D-ribosylamine + glycine + ATP = N(1)-(5-phospho-beta-D-ribosyl)glycinamide + ADP + phosphate + H(+) [RHEA:17453]

Sub-pathway: N(2)-formyl-N(1)-(5-phospho-D-ribosyl)glycinamide from N(1)-(5-phospho-D-ribosyl)glycinamide (10-formyl THF route)
Step 1 of 1: phosphoribosylglycinamide formyltransferase 1 (EC 2.1.2.2). Genes: purN (Q73A0000_08220, A0A7M2YAA3)
  N(1)-(5-phospho-beta-D-ribosyl)glycinamide + (6R)-10-formyltetrahydrofolate = N(2)-formyl-N(1)-(5-phospho-beta-D-ribosyl)glycinamide + (6S)-5,6,7,8-tetrahydrofolate + H(+) [RHEA:15053]

Sub-pathway: 5-amino-1-(5-phospho-D-ribosyl)imidazole from N(2)-formyl-N(1)-(5-phospho-D-ribosyl)glycinamide
Step 2 of 2: phosphoribosylformylglycinamidine cyclo-ligase (EC 6.3.3.1). Genes: purM (Q73A0000_08225, A0A7M2YAH3)
  2-formamido-N(1)-(5-O-phospho-beta-D-ribosyl)acetamidine + ATP = 5-amino-1-(5-phospho-beta-D-ribosyl)imidazole + ADP + phosphate + H(+) [RHEA:23032]

Sub-pathway: 5-amino-1-(5-phospho-D-ribosyl)imidazole-4-carboxylate from 5-amino-1-(5-phospho-D-ribosyl)imidazole (N5-CAIR route)
Step 1 of 2: 5-(carboxyamino)imidazole ribonucleotide synthase (EC 6.3.4.18). Genes: purK (Q73A0000_16205, A0A7M2YDR6)
  5-amino-1-(5-phospho-beta-D-ribosyl)imidazole + hydrogencarbonate + ATP = 5-carboxyamino-1-(5-phospho-D-ribosyl)imidazole + ADP + phosphate + 2 H(+) [RHEA:19317]
Step 2 of 2: 5-(carboxyamino)imidazole ribonucleotide mutase (EC 5.4.99.18). Genes: purE (Q73A0000_08850, A0A7M2YA58)
  5-carboxyamino-1-(5-phospho-D-ribosyl)imidazole + H(+) = 5-amino-1-(5-phospho-D-ribosyl)imidazole-4-carboxylate [RHEA:13193]

Sub-pathway: 5-amino-1-(5-phospho-D-ribosyl)imidazole-4-carboxamide from 5-amino-1-(5-phospho-D-ribosyl)imidazole-4-carboxylate
Step 1 of 2: phosphoribosylaminoimidazolesuccinocarboxamide synthase (EC 6.3.2.6). Genes: purC (Q73A0000_06460, A0A7M2Y7G3)
  5-amino-1-(5-phospho-D-ribosyl)imidazole-4-carboxylate + L-aspartate + ATP = (2S)-2-[5-amino-1-(5-phospho-beta-D-ribosyl)imidazole-4-carboxamido]succinate + ADP + phosphate + 2 H(+) [RHEA:22628]
Step 2 of 2: adenylosuccinate lyase (EC 4.3.2.2). Genes: Q73A0000_06480 (A0A7M2Y8N7)
  (2S)-2-[5-amino-1-(5-phospho-beta-D-ribosyl)imidazole-4-carboxamido]succinate = 5-amino-1-(5-phospho-beta-D-ribosyl)imidazole-4-carboxamide + fumarate [RHEA:23920]
  N(6)-(1,2-dicarboxyethyl)-AMP = fumarate + AMP [RHEA:16853]

Pathway: IMP biosynthesis via de novo pathway (purine metabolism) in Kaistella flava (ex Peng et al. 2021).
